EMBL GEMs Granulicatella balaenopterae DSM 15827: Inorganic Ion Transport and Metabolism
Organism: Granulicatella balaenopterae DSM 15827
16 reactions and 6 genes.
The model file names no subsystems; reactions are grouped by the subsystem or pathway that their identifiers have in BiGG, VMH, KEGG or MetaCyc, so a group may be only a fragment of its pathway.

1. Chloride transport out via proton antiport (2:1) (periplasm)
   H+ [cytosol] + 2 Chloride [periplasm] => 2 Chloride [cytosol] + H+ [periplasm]
   Genes: WP_089747679.1

2. Iron (II) transport via ABC system (periplasm)
   ATP [cytosol] + H2O [cytosol] + Fe2+ [periplasm] => ADP [cytosol] + Fe2+ [cytosol] + H+ [cytosol] + Phosphate [cytosol]
   Genes: WP_089746229.1

3. Hydrogen sulfide oxidation
   Hydrogen sulfide + 2 O2 => 2 H+ + Sulfate  (cytosol)

4. Potassium transport in via proton symport (periplasm)
   H+ [periplasm] + Potassium [periplasm] => H+ [cytosol] + Potassium [cytosol]
   Genes: WP_089746364.1

5. Magnesium (Mg+2) ABC transporter (ubtake, periplasm), EC 3.6.3.2
   ATP [cytosol] + H2O [cytosol] + Magnesium [periplasm] => ADP [cytosol] + H+ [cytosol] + Magnesium [cytosol] + Phosphate [cytosol]
   Genes: WP_089746646.1

6. Ammonia reversible transport (periplasm)
   Ammonium [periplasm] <=> Ammonium [cytosol]
   Genes: none (spontaneous)

7. O2 transport via diffusion (periplasm)
   O2 [periplasm] <=> O2 [cytosol]
   Genes: none (spontaneous)

8. Phosphate reversible transport via symport (periplasm)
   H+ [periplasm] + Phosphate [periplasm] <=> H+ [cytosol] + Phosphate [cytosol]

9. Cadmium (Cd+2) ABC transporter (periplasm), EC 3.6.3.46
   ATP [cytosol] + Cadmium [cytosol] + H2O [cytosol] => ADP [cytosol] + H+ [cytosol] + Phosphate [cytosol] + Cadmium [periplasm]
   Genes: WP_089747911.1

10. Cadmium (+2) transport in via permease (no H+)
   Cadmium [periplasm] => Cadmium [cytosol]

11. Cobalt (Co+2) ABC transporter (periplasm)
   ATP [cytosol] + Co2+ [cytosol] + H2O [cytosol] => ADP [cytosol] + H+ [cytosol] + Phosphate [cytosol] + Co2+ [periplasm]
   Genes: WP_089747911.1

12. Cobalt transport in via permease (no H+)
   Co2+ [periplasm] => Co2+ [cytosol]

13. Nickle (Ni+2) ABC transporter (periplasm), EC 3.6.3.24
   ATP [cytosol] + H2O [cytosol] + Nickel [cytosol] => ADP [cytosol] + H+ [cytosol] + Phosphate [cytosol] + Nickel [periplasm]
   Genes: WP_089747911.1

14. Nickel (+2) transport in via permease (no H+)
   Nickel [periplasm] => Nickel [cytosol]

15. Zinc (Zn+2) ABC transporter, efflux (periplasm), EC 3.6.3.5
   ATP [cytosol] + H2O [cytosol] + Zinc [cytosol] => ADP [cytosol] + H+ [cytosol] + Phosphate [cytosol] + Zinc [periplasm]
   Genes: WP_089747911.1 or WP_089747914.1

16. Zinc transport in via permease (no H+)
   Zinc [periplasm] => Zinc [cytosol]

Genes: WP_089747911.1, WP_089747679.1, WP_089746229.1, WP_089746364.1, WP_089746646.1, WP_089747914.1